Protein ubiquitination in Megafenestra aurita

Class: Protein modification. Proteins placed by automatic annotation (unreviewed entries).

Other members. Genes: EOG090X06V5 (A0A4Y7NGX8), EOG090X08BJ (A0A4Y7NGZ1), EOG090X03TK (A0A4Y7NI89), EOG090X0489 (A0A4Y7NI98), EOG090X04WU (A0A4Y7NIC7), EOG090X07HG (A0A4Y7NIJ3), EOG090X092A (A0A4Y7NIV5)
